Organism: Desulfurispirillum indicum S5. Proteins placed by automatic annotation (unreviewed entries).

Sub-pathway: iminoaspartate from L-aspartate (oxidase route)
Step 1 of 1: L-aspartate oxidase (EC 1.4.3.16). Genes: Selin_0696 (E6W1Q8)
  L-aspartate + O2 = iminosuccinate + H2O2 [RHEA:25876]

Sub-pathway: nicotinate D-ribonucleotide from nicotinate
Step 1 of 1: nicotinate phosphoribosyltransferase (EC 6.3.4.21). Genes: pncB (Selin_2405, E6W4P7)
  5-phospho-alpha-D-ribose 1-diphosphate + nicotinate + ATP + H2O = nicotinate beta-D-ribonucleotide + ADP + phosphate + diphosphate [RHEA:36163]

Sub-pathway: quinolinate from iminoaspartate
Step 1 of 1: quinolinate synthase (EC 2.5.1.72). Genes: Selin_0244 (E6W6K0)
  iminosuccinate + dihydroxyacetone phosphate = quinolinate + phosphate + 2 H2O + H(+) [RHEA:25888]

Sub-pathway: nicotinate D-ribonucleotide from quinolinate
Step 1 of 1: nicotinate-nucleotide diphosphorylase (carboxylating) (EC 2.4.2.19). Genes: Selin_1059 (E6W3K1)
  nicotinate beta-D-ribonucleotide + CO2 + diphosphate = quinolinate + 5-phospho-alpha-D-ribose 1-diphosphate + 2 H(+) [RHEA:12733]

Sub-pathway: deamido-NAD(+) from nicotinate D-ribonucleotide
Step 1 of 1: nicotinate-nucleotide adenylyltransferase (EC 2.7.7.18). Genes: nadD (Selin_1165, E6W4C6)
  nicotinate beta-D-ribonucleotide + ATP + H(+) = deamido-NAD(+) + diphosphate [RHEA:22860]

Sub-pathway: NAD(+) from deamido-NAD(+) (L-Gln route)
Step 1 of 1: NAD(+) synthase (glutamine-hydrolyzing) (EC 6.3.5.1). Genes: nadE (Selin_0407, E6W035)
  deamido-NAD(+) + L-glutamine + ATP + H2O = L-glutamate + AMP + diphosphate + NAD(+) + H(+) [RHEA:24384]

Pathway: NAD(+) biosynthesis (cofactor biosynthesis) in Desulfurispirillum indicum S5.
